Organism: Coffea canephora
Source: MapMan bin assignment (PLAZA 5.0)

Genes assigned to this bin (1):
- Cc02_g24750

MapMan bin: Phytohormone action > strigolactone > biosynthesis > carotenoid cleavage dioxygenase (CCD7)
Identifier: 11.9.1.2
Parent bin: Phytohormone action > strigolactone > biosynthesis
